XMP biosynthesis via de novo pathway in Phyllobacterium myrsinacearum

Class: Purine metabolism. Proteins placed by automatic annotation (unreviewed entries).

Sub-pathway: XMP from IMP
Step 1 of 1: IMP dehydrogenase (EC 1.1.1.205). Genes: guaB (C5750_22095, A0A2S9JB48), guaB (FHW16_000667, A0A839EFB1)
  IMP + NAD(+) + H2O = XMP + NADH + H(+) [RHEA:11708]
